# Lipid metabolism > fatty acid biosynthesis > acetyl-CoA generation > plastidial pyruvate kinase

Organism: Anthoceros agrestis
Source: MapMan bin assignment (PLAZA 5.0)

Genes assigned to this bin (3):
- AagrBONN_evm.TU.Sc2ySwM_344.768
- AagrBONN_evm.TU.Sc2ySwM_344.4845
- AagrBONN_evm.TU.Sc2ySwM_340.17

Identifier: 5.1.2.1
Parent bin: Lipid metabolism > fatty acid biosynthesis > acetyl-CoA generation
